Organism: Sporisorium reilianum SRZ2. Proteins placed by automatic annotation (unreviewed entries).

Member: deoxyhypusine monooxygenase (EC 1.14.99.29). Genes: LIA1 (sr11670, E6ZK67)
  [eIF5A protein]-deoxyhypusine + AH2 + O2 = [eIF5A protein]-hypusine + A + H2O [RHEA:14101]

Pathway: eIF5A hypusination (protein modification) in Sporisorium reilianum SRZ2.
